Regulon: Seita.3G108500 targets
Species: Setaria italica
Database: PlantRegMap
Method: promoter scan with the factor's binding motif, no further support

Genes with the motif in their promoter (818):
Seita.9G522600 Seita.9G188200 Seita.7G242600 Seita.2G292100 Seita.4G061300 Seita.3G116100 Seita.8G087700 Seita.6G096400 Seita.7G156700 Seita.6G231900 Seita.7G317500 Seita.5G245000 Seita.3G360300 Seita.2G384300 Seita.2G172400 Seita.2G369000 Seita.7G267800 Seita.2G407400 Seita.8G193100 Seita.2G165700 Seita.9G570600 Seita.9G441300 Seita.9G125300 Seita.9G394700 Seita.6G047300
Seita.4G191200 Seita.9G403900 Seita.4G167400 Seita.3G113600 Seita.8G118900 Seita.5G454300 Seita.5G383100 Seita.9G436100 Seita.8G111200 Seita.6G149500 Seita.1G205100 Seita.1G008200 Seita.3G191500 Seita.3G403900 Seita.9G538500 Seita.7G090300 Seita.4G113900 Seita.7G037900 Seita.4G137500 Seita.6G043000 Seita.9G352500 Seita.2G153100 Seita.1G230900 Seita.9G247500 Seita.8G020900
Seita.8G159500 Seita.4G185400 Seita.4G172400 Seita.1G097100 Seita.2G129100 Seita.2G062100 Seita.3G044000 Seita.8G184600 Seita.6G054400 Seita.8G004900 Seita.8G051100 Seita.3G270800 Seita.2G342200 Seita.2G119200 Seita.9G500700 Seita.6G036000 Seita.6G117700 Seita.4G119100 Seita.2G128100 Seita.2G239400 Seita.9G087700 Seita.3G405000 Seita.5G009500 Seita.4G266700 Seita.5G104800
Seita.2G162600 Seita.3G001300 Seita.9G269700 Seita.9G404800 Seita.1G195300 Seita.2G071200 Seita.9G465000 Seita.7G066200 Seita.9G569500 Seita.8G012000 Seita.7G024800 Seita.2G343000 Seita.2G159500 Seita.1G069600 Seita.5G189400 Seita.4G125700 Seita.1G019900 Seita.7G140100 Seita.4G234500 Seita.1G209600 Seita.5G463700 Seita.7G308700 Seita.3G274100 Seita.9G358300 Seita.9G469000
Seita.5G203400 Seita.9G476300 Seita.9G283000 Seita.3G338000 Seita.7G313100 Seita.9G076500 Seita.6G255400 Seita.3G001000 Seita.3G193500 Seita.9G091800 Seita.9G293000 Seita.7G303100 Seita.6G001600 Seita.7G036100 Seita.9G581100 Seita.9G360300 Seita.4G232800 Seita.9G253500 Seita.2G346200 Seita.5G308600 Seita.6G166300 Seita.4G076700 Seita.4G154300 Seita.9G057200 Seita.J003000
Seita.1G055500 Seita.7G128000 Seita.3G055600 Seita.9G477500 Seita.8G202700 Seita.6G086400 Seita.5G149400 Seita.8G244600 Seita.7G278900 Seita.1G056500 Seita.1G353000 Seita.6G170000 Seita.4G071200 Seita.9G364700 Seita.5G452000 Seita.7G230400 Seita.2G125600 Seita.5G032700 Seita.9G267000 Seita.1G150300 Seita.2G012500 Seita.8G152400 Seita.5G396000 Seita.3G317100 Seita.2G394100
Seita.2G068500 Seita.6G047000 Seita.5G386100 Seita.7G320800 Seita.3G277900 Seita.4G183200 Seita.1G102000 Seita.4G170500 Seita.2G007500 Seita.J012300 Seita.2G050300 Seita.7G061100 Seita.7G254900 Seita.9G202600 Seita.5G334700 Seita.4G107000 Seita.8G179600 Seita.5G219100 Seita.6G090300 Seita.4G214300 Seita.9G416800 Seita.9G261800 Seita.4G045400 Seita.9G524200 Seita.9G575800
Seita.1G025400 Seita.9G354500 Seita.2G125900 Seita.5G150200 Seita.9G123700 Seita.7G286200 Seita.2G168000 Seita.2G022800 Seita.4G052000 Seita.7G186900 Seita.2G277300 Seita.5G042800 Seita.2G242300 Seita.3G247600 Seita.4G124300 Seita.6G053800 Seita.2G176300 Seita.8G216300 Seita.9G270100 Seita.1G362300 Seita.9G063700 Seita.1G071500 Seita.2G394000 Seita.9G120700 Seita.5G188000
Seita.2G054400 Seita.7G310100 Seita.9G408900 Seita.2G298000 Seita.8G094400 Seita.7G103600 Seita.1G146700 Seita.7G198200 Seita.9G290100 Seita.1G038700 Seita.3G258800 Seita.2G180700 Seita.1G196800 Seita.2G166000 Seita.7G142400 Seita.5G460400 Seita.6G221600 Seita.8G194800 Seita.5G228400 Seita.4G036000 Seita.7G301600 Seita.1G204800 Seita.7G164000 Seita.1G026800 Seita.7G124700
Seita.4G046100 Seita.6G232300 Seita.1G136700 Seita.9G019200 Seita.1G123600 Seita.3G389700 Seita.5G112300 Seita.4G130300 Seita.4G112300 Seita.8G125600 Seita.5G227900 Seita.9G292900 Seita.4G283800 Seita.2G219000 Seita.7G091400 Seita.2G327800 Seita.6G121800 Seita.7G259400 Seita.6G022800 Seita.2G404900 Seita.8G242300 Seita.6G209300 Seita.1G134700 Seita.5G104000 Seita.5G306400
Seita.7G043500 Seita.2G222500 Seita.9G086900 Seita.8G074800 Seita.1G084100 Seita.1G002000 Seita.5G257100 Seita.3G193200 Seita.1G296900 Seita.5G238700 Seita.4G153800 Seita.3G030700 Seita.4G059200 Seita.1G013500 Seita.4G221700 Seita.3G068300 Seita.2G179600 Seita.1G162700 Seita.2G016200 Seita.4G074900 Seita.7G271100 Seita.6G203700 Seita.6G194100 Seita.9G243900 Seita.8G142100
Seita.1G070500 Seita.J028500 Seita.1G285100 Seita.1G310800 Seita.8G178400 Seita.2G119300 Seita.5G367200 Seita.7G308800 Seita.5G112200 Seita.6G143200 Seita.5G278400 Seita.3G235800 Seita.8G169700 Seita.8G137800 Seita.2G307000 Seita.8G187000 Seita.2G205700 Seita.8G237600 Seita.9G546000 Seita.4G248500 Seita.1G191100 Seita.2G017900 Seita.3G067900 Seita.4G214200 Seita.2G198700
Seita.5G033500 Seita.5G124800 Seita.5G466500 Seita.7G067800 Seita.6G185400 Seita.7G250200 Seita.4G132500 Seita.9G168000 Seita.2G216100 Seita.9G080300 Seita.7G287200 Seita.3G403200 Seita.3G352800 Seita.3G313900 Seita.3G043500 Seita.2G182900 Seita.9G117600 Seita.6G144600 Seita.6G110200 Seita.5G203700 Seita.8G246100 Seita.1G069500 Seita.6G055500 Seita.4G230600 Seita.9G253800
Seita.9G196400 Seita.5G220200 Seita.7G204900 Seita.2G404800 Seita.4G173300 Seita.7G034300 Seita.3G075900 Seita.5G275000 Seita.9G286300 Seita.3G051300 Seita.5G339800 Seita.7G332100 Seita.J004200 Seita.9G579400 Seita.9G415000 Seita.5G146100 Seita.6G131800 Seita.9G065300 Seita.2G028000 Seita.7G321100 Seita.9G402200 Seita.2G289500 Seita.4G160000 Seita.6G246200 Seita.9G077100
Seita.7G103500 Seita.3G152200 Seita.1G096500 Seita.3G080900 Seita.4G206100 Seita.4G214400 Seita.9G277600 Seita.9G103700 Seita.1G060600 Seita.9G076600 Seita.7G158200 Seita.7G015900 Seita.2G046400 Seita.9G149400 Seita.1G014800 Seita.5G095500 Seita.3G294600 Seita.3G301500 Seita.3G291300 Seita.3G313200 Seita.5G234200 Seita.4G090900 Seita.9G147700 Seita.5G262700 Seita.4G003600
Seita.9G484400 Seita.3G368600 Seita.2G088300 Seita.J022200 Seita.5G006400 Seita.2G118800 Seita.8G074700 Seita.9G002900 Seita.3G185800 Seita.3G086900 Seita.1G062800 Seita.6G236400 Seita.8G149100 Seita.6G153600 Seita.1G193100 Seita.1G299500 Seita.5G361000 Seita.6G240700 Seita.6G148600 Seita.5G031400 Seita.5G146200 Seita.5G413300 Seita.5G116100 Seita.3G337100 Seita.7G176600
Seita.9G362100 Seita.7G293100 Seita.5G077900 Seita.9G260000 Seita.8G193500 Seita.8G020800 Seita.2G253900 Seita.1G166300 Seita.5G326700 Seita.1G054400 Seita.9G508700 Seita.1G229500 Seita.8G059000 Seita.7G022200 Seita.4G135000 Seita.3G010400 Seita.5G269800 Seita.3G408600 Seita.2G073100 Seita.1G040000 Seita.3G261900 Seita.5G427500 Seita.8G051800 Seita.8G002900 Seita.8G209100
Seita.5G456300 Seita.9G088200 Seita.2G116100 Seita.2G086200 Seita.3G338700 Seita.6G143000 Seita.7G055600 Seita.5G002300 Seita.5G016400 Seita.1G040100 Seita.6G064100 Seita.3G336500 Seita.8G156100 Seita.9G279800 Seita.1G008300 Seita.4G226600 Seita.5G345400 Seita.2G150500 Seita.3G141800 Seita.1G088900 Seita.5G271100 Seita.9G298500 Seita.7G321700 Seita.4G102800 Seita.5G342400
Seita.2G183300 Seita.8G209200 Seita.9G205200 Seita.6G079700 Seita.2G060800 Seita.7G196100 Seita.5G106100 Seita.4G134600 Seita.2G200900 Seita.9G381900 Seita.7G260100 Seita.1G014600 Seita.9G418700 Seita.1G370600 Seita.1G187200 Seita.9G344700 Seita.6G216400 Seita.2G340400 Seita.9G571300 Seita.8G122700 Seita.1G375600 Seita.5G105200 Seita.3G114000 Seita.3G033200 Seita.4G195900
Seita.2G136600 Seita.6G229000 Seita.8G055100 Seita.8G137600 Seita.2G153800 Seita.1G201200 Seita.2G087700 Seita.2G328400 Seita.2G172700 Seita.8G169400 Seita.8G217600 Seita.7G130400 Seita.4G285700 Seita.3G178900 Seita.1G331200 Seita.9G384400 Seita.1G041100 Seita.9G116700 Seita.2G019100 Seita.5G150700 Seita.9G196800 Seita.8G145000 Seita.7G216700 Seita.4G166600 Seita.2G161800
Seita.1G080800 Seita.1G202800 Seita.3G275700 Seita.5G160800 Seita.7G309400 Seita.8G008900 Seita.9G157200 Seita.2G262600 Seita.3G340000 Seita.5G067600 Seita.5G111900 Seita.4G087400 Seita.9G575900 Seita.8G074000 Seita.5G190800 Seita.2G049800 Seita.5G078000 Seita.5G018000 Seita.4G031900 Seita.2G039000 Seita.2G013400 Seita.7G113600 Seita.1G019300 Seita.4G240900 Seita.4G050600
Seita.2G070000 Seita.5G339900 Seita.9G563800 Seita.6G174500 Seita.6G145000 Seita.5G386000 Seita.9G320700 Seita.9G470400 Seita.8G210800 Seita.1G012200 Seita.3G336300 Seita.9G377200 Seita.9G188300 Seita.5G263300 Seita.5G359500 Seita.9G052700 Seita.9G296200 Seita.9G016800 Seita.9G269500 Seita.9G077400 Seita.1G335800 Seita.5G335100 Seita.1G139300 Seita.3G362200 Seita.9G295000
Seita.4G259300 Seita.2G090700 Seita.1G276900 Seita.3G110500 Seita.5G078700 Seita.8G063000 Seita.3G266200 Seita.7G093400 Seita.J011300 Seita.7G013100 Seita.1G142000 Seita.3G198500 Seita.3G236600 Seita.9G430200 Seita.7G043600 Seita.4G238300 Seita.5G035600 Seita.2G236300 Seita.7G034200 Seita.1G359900 Seita.1G237500 Seita.4G185100 Seita.J012600 Seita.9G323900 Seita.4G291100
Seita.1G221500 Seita.3G244800 Seita.5G277700 Seita.3G382300 Seita.9G113900 Seita.3G293800 Seita.3G272400 Seita.5G245400 Seita.1G324000 Seita.9G341100 Seita.9G361800 Seita.5G150500 Seita.3G328000 Seita.1G176200 Seita.8G241100 Seita.1G328700 Seita.4G072000 Seita.3G379200 Seita.8G080500 Seita.6G066000 Seita.6G012000 Seita.2G274800 Seita.1G262000 Seita.2G275000 Seita.1G185600
Seita.2G283100 Seita.3G386900 Seita.2G308800 Seita.2G312000 Seita.9G364600 Seita.6G239500 Seita.9G309200 Seita.7G291500 Seita.2G183000 Seita.4G031300 Seita.7G214400 Seita.9G393900 Seita.2G334000 Seita.3G274900 Seita.2G333500 Seita.5G090000 Seita.1G310100 Seita.9G054900 Seita.5G449500 Seita.4G242400 Seita.7G203200 Seita.2G142500 Seita.9G285600 Seita.3G184000 Seita.2G005000
Seita.1G287700 Seita.7G246600 Seita.8G211000 Seita.4G160300 Seita.1G032000 Seita.3G005000 Seita.7G013500 Seita.7G084500 Seita.1G245200 Seita.2G210600 Seita.4G262100 Seita.5G073300 Seita.7G058400 Seita.7G066700 Seita.1G152700 Seita.2G402400 Seita.6G157500 Seita.1G218200 Seita.2G190200 Seita.9G449500 Seita.7G252800 Seita.1G030500 Seita.7G053600 Seita.8G216800 Seita.3G299900
Seita.2G121200 Seita.9G098400 Seita.3G240000 Seita.6G186000 Seita.6G145600 Seita.7G195000 Seita.8G133000 Seita.4G042200 Seita.8G097500 Seita.7G012800 Seita.6G090700 Seita.8G085200 Seita.9G295700 Seita.9G238800 Seita.9G391300 Seita.3G073300 Seita.9G206700 Seita.5G306300 Seita.5G462500 Seita.2G003100 Seita.3G150300 Seita.7G136100 Seita.4G028600 Seita.5G429200 Seita.2G125400
Seita.8G120200 Seita.2G120900 Seita.8G054200 Seita.6G133500 Seita.1G039100 Seita.7G243800 Seita.1G228000 Seita.8G021500 Seita.5G045500 Seita.5G433300 Seita.J012000 Seita.1G366900 Seita.1G322900 Seita.1G120000 Seita.1G351000 Seita.4G087900 Seita.1G001900 Seita.9G223600 Seita.2G267900 Seita.9G201900 Seita.5G080700 Seita.2G000700 Seita.2G413700 Seita.1G162300 Seita.6G112100
Seita.2G026800 Seita.8G230500 Seita.3G391200 Seita.6G092500 Seita.5G093300 Seita.1G049200 Seita.3G156900 Seita.9G558200 Seita.5G217500 Seita.6G139100 Seita.9G396200 Seita.2G165800 Seita.9G324000 Seita.4G235700 Seita.9G476900 Seita.7G316300 Seita.3G189200 Seita.6G244000 Seita.1G304800 Seita.1G368800 Seita.1G369100 Seita.2G056600 Seita.5G377400 Seita.5G010200 Seita.2G006400
Seita.2G169900 Seita.9G491300 Seita.2G096500 Seita.3G040600 Seita.7G167600 Seita.7G185600 Seita.4G282800 Seita.2G425400 Seita.9G279500 Seita.4G281200 Seita.8G044700 Seita.3G292500 Seita.8G190700 Seita.2G017000 Seita.9G036800 Seita.7G280700 Seita.1G370500 Seita.6G067300 Seita.9G047000 Seita.5G106400 Seita.9G255400 Seita.1G191700 Seita.3G141700 Seita.7G122100 Seita.7G060900
Seita.2G442800 Seita.1G144000 Seita.5G067700 Seita.7G017000 Seita.9G107200 Seita.9G255500 Seita.6G201200 Seita.8G030800 Seita.6G001800 Seita.9G097000 Seita.5G181500 Seita.7G109300 Seita.5G075900 Seita.3G392200 Seita.7G053700 Seita.5G118400 Seita.1G273000 Seita.9G519900 Seita.1G092200 Seita.3G330600 Seita.5G056100 Seita.5G105300 Seita.2G210500 Seita.2G218500 Seita.2G267400
Seita.9G297200 Seita.5G158600 Seita.2G437900 Seita.7G208300 Seita.3G333400 Seita.3G002500 Seita.5G195900 Seita.5G054000 Seita.6G233700 Seita.8G184200 Seita.9G083300 Seita.5G214100 Seita.4G042400 Seita.8G101400 Seita.5G308900 Seita.6G078400 Seita.4G083700 Seita.5G274500 Seita.9G348900 Seita.5G016300 Seita.4G196100 Seita.1G250200 Seita.8G064200 Seita.3G359100 Seita.2G090600
Seita.9G376300 Seita.5G140600 Seita.7G325500 Seita.2G031800 Seita.9G222000 Seita.6G093900 Seita.9G394000 Seita.8G038300 Seita.5G078600 Seita.7G025400 Seita.2G106100 Seita.6G061600 Seita.9G103900 Seita.5G024400 Seita.9G070000 Seita.1G320900 Seita.6G147800 Seita.9G065400
